Pyruvate metabolism - Mycobacterium kansasii ATCC 12478
KEGG pathway mkn00620
Organism: Mycobacterium kansasii ATCC 12478 (Prokaryotes > Bacteria > Actinomycetota > Mycobacterium)
Genes are placed on KEGG's reference pathway by orthology. The organism may not use every step.
Only part of this genome's gene assignments is listed here.
Class: Metabolism > Carbohydrate metabolism

[Pyruvate oxidation, pyruvate => acetyl-CoA (module M00307, complete in this genome)]
(1) Pyruvate + Thiamin diphosphate => 2-(alpha-Hydroxyethyl)thiamine diphosphate. Pyruvate + Thiamin diphosphate <=> 2-(alpha-Hydroxyethyl)thiamine diphosphate + CO2 (R00014, EC 1.2.4.1). Catalysed by pyruvate dehydrogenase E1 component subunit alpha: MKAN_04190; pyruvate dehydrogenase E1 component subunit beta: MKAN_04195; pyruvate dehydrogenase E1 component: MKAN_03325.
(2) 2-(alpha-Hydroxyethyl)thiamine diphosphate + Enzyme N6-(lipoyl)lysine <=> [Dihydrolipoyllysine-residue acetyltransferase] S-acetyldihydrolipoyllysine + Thiamin diphosphate (R03270, EC 1.2.4.1). Catalysed by pyruvate dehydrogenase E1 component subunit alpha: MKAN_04190; pyruvate dehydrogenase E1 component subunit beta: MKAN_04195; pyruvate dehydrogenase E1 component: MKAN_03325.
(3) [Dihydrolipoyllysine-residue acetyltransferase] S-acetyldihydrolipoyllysine <=> Acetyl-CoA + Enzyme N6-(dihydrolipoyl)lysine. Acetyl-CoA + Enzyme N6-(dihydrolipoyl)lysine <=> CoA + [Dihydrolipoyllysine-residue acetyltransferase] S-acetyldihydrolipoyllysine (R02569, EC 2.3.1.12). Catalysed by pyruvate dehydrogenase E2 component (dihydrolipoyllysine-residue acetyltransferase): MKAN_03005, MKAN_04200.
* Alternative to steps 1-3: Pyruvate => Acetyl-CoA. Pyruvate + CoA + NAD+ <=> Acetyl-CoA + CO2 + NADH + H+ (R00209, EC 1.2.1.104). Catalysed by pyruvate dehydrogenase E1 component subunit alpha: MKAN_04190; pyruvate dehydrogenase E1 component subunit beta: MKAN_04195; pyruvate dehydrogenase E1 component: MKAN_03325; dihydrolipoyl dehydrogenase: MKAN_18225; pyruvate dehydrogenase E2 component (dihydrolipoyllysine-residue acetyltransferase): MKAN_03005, MKAN_04200. Alternatively: 2 Reduced ferredoxin + Acetyl-CoA + CO2 + 2 H+ <=> 2 Oxidized ferredoxin + Pyruvate + CoA (R01196, EC 1.2.7.1, 1.2.7.11). Catalysed by 2-oxoglutarate/2-oxoacid ferredoxin oxidoreductase subunit alpha: MKAN_05400; 2-oxoglutarate/2-oxoacid ferredoxin oxidoreductase subunit beta: MKAN_05395; pyruvate-ferredoxin/flavodoxin oxidoreductase: MKAN_03620. Alternatively: Pyruvate + CoA + Oxidized flavodoxin <=> Acetyl-CoA + CO2 + Reduced flavodoxin (R10866, EC 1.2.8.1). Catalysed by pyruvate-ferredoxin/flavodoxin oxidoreductase: MKAN_03620.
(4) Enzyme N6-(dihydrolipoyl)lysine <=> Enzyme N6-(lipoyl)lysine. Enzyme N6-(dihydrolipoyl)lysine + NAD+ <=> Enzyme N6-(lipoyl)lysine + NADH + H+ (R07618, EC 1.8.1.4). Catalysed by dihydrolipoyl dehydrogenase: MKAN_18225.

[Phosphate acetyltransferase-acetate kinase pathway, acetyl-CoA => acetate (module M00579, complete in this genome)]
(1) Acetyl-CoA <=> Acetyl phosphate. Acetyl-CoA + Orthophosphate <=> CoA + Acetyl phosphate (R00230, EC 2.3.1.8). Catalysed by phosphate acetyltransferase: MKAN_17815.
(2) Acetyl phosphate <=> Acetate. ATP + Acetate <=> ADP + Acetyl phosphate (R00315, EC 2.7.2.1). Catalysed by acetate kinase: MKAN_17820.

[CAM (Crassulacean acid metabolism), dark (module M00168, complete in this genome)]
(1) Phosphoenolpyruvate + CO2 => Oxaloacetate. Orthophosphate + Oxaloacetate <=> H2O + Phosphoenolpyruvate + CO2 (R00345, EC 4.1.1.31). Catalysed by phosphoenolpyruvate carboxylase: MKAN_26985.
(2) Oxaloacetate <=> (S)-Malate. (S)-Malate + NAD+ <=> Oxaloacetate + NADH + H+ (R00342, EC 1.1.1.37). Catalysed by malate dehydrogenase: MKAN_06865.

[Further reactions]
* Pyruvate <=> Phosphoenolpyruvate. ATP + Pyruvate + Orthophosphate <=> AMP + Phosphoenolpyruvate + Diphosphate (R00206, EC 2.7.9.1). Catalysed by pyruvate, orthophosphate dikinase: MKAN_07825.
* Pyruvate <=> Phosphoenolpyruvate. ATP + Pyruvate + H2O <=> AMP + Phosphoenolpyruvate + Orthophosphate (R00199, EC 2.7.9.2). Catalysed by pyruvate, water dikinase: MKAN_03630.
* Phosphoenolpyruvate => Pyruvate. ATP + Pyruvate <=> ADP + Phosphoenolpyruvate (R00200, EC 2.7.1.40). Catalysed by pyruvate kinase: MKAN_27955.
* Acetyl phosphate => Acetate. Acetyl phosphate + H2O <=> Acetate + Orthophosphate (R00317, EC 3.6.1.7). Catalysed by acylphosphatase: MKAN_24080.
* Acetate <=> Acetyl adenylate. ATP + Acetate <=> Diphosphate + Acetyl adenylate (R00316, EC 6.2.1.1). Catalysed by acetyl-CoA synthetase: MKAN_04185, MKAN_09980, MKAN_12780.
* Acetyl adenylate <=> Acetyl-CoA. Acetyl adenylate + CoA <=> AMP + Acetyl-CoA (R00236, EC 6.2.1.1). Catalysed by acetyl-CoA synthetase: MKAN_04185, MKAN_09980, MKAN_12780.
* Acetyl-CoA => Acetoacetyl-CoA. 2 Acetyl-CoA <=> CoA + Acetoacetyl-CoA (R00238, EC 2.3.1.9). Catalysed by acetyl-CoA C-acetyltransferase: MKAN_00595, MKAN_06115, MKAN_06265, MKAN_08155, MKAN_09280, MKAN_09630, MKAN_11775, MKAN_11900, MKAN_12005, MKAN_16785.
* Acetyl-CoA => (S)-Malate. (S)-Malate + CoA <=> Acetyl-CoA + H2O + Glyoxylate (R00472, EC 2.3.3.9). Catalysed by malate synthase: MKAN_00400.
* (S)-Malate <=> Pyruvate. (S)-Malate + NAD+ <=> Pyruvate + CO2 + NADH + H+ (R00214, EC 1.1.1.38). Catalysed by malate dehydrogenase (oxaloacetate-decarboxylating): MKAN_04620, MKAN_06855.
* Pyruvate => Oxaloacetate. ATP + Pyruvate + HCO3- <=> ADP + Orthophosphate + Oxaloacetate (R00344, EC 6.4.1.1). Catalysed by pyruvate carboxylase: MKAN_23730.
* Pyruvate => Acetate. Pyruvate + Ubiquinone + H2O <=> Acetate + Ubiquinol + CO2 (R03145, EC 1.2.5.1). Catalysed by pyruvate dehydrogenase (quinone): MKAN_01515, MKAN_20385.
* Acetyl-CoA => Malonyl-CoA. ATP + Acetyl-CoA + HCO3- <=> ADP + Orthophosphate + Malonyl-CoA (R00742, EC 6.4.1.2). Catalysed by acetyl-CoA/propionyl-CoA/long-chain acyl-CoA carboxylase, biotin carboxylase, biotin carboxyl carrier protein: MKAN_21020; acetyl-CoA/propionyl-CoA carboxylase carboxyl transferase subunit: MKAN_03355.
* Acetyl-CoA => alpha-Isopropylmalate. alpha-Isopropylmalate + CoA <=> Acetyl-CoA + 3-Methyl-2-oxobutanoic acid + H2O (R01213, EC 2.3.3.13). Catalysed by 2-isopropylmalate synthase: MKAN_13375.
* (R)-Lactate <=> Pyruvate. (R)-Lactate + NAD+ <=> Pyruvate + NADH + H+ (R00704, EC 1.1.1.28). Catalysed by D-lactate dehydrogenase: MKAN_03965, MKAN_03970.
* Phosphoenolpyruvate => Pyruvate. Nucleoside triphosphate + Pyruvate <=> NDP + Phosphoenolpyruvate (R02320, EC 2.7.1.40). Catalysed by pyruvate kinase: MKAN_27955.
* Oxaloacetate <=> Phosphoenolpyruvate. GTP + Oxaloacetate <=> GDP + Phosphoenolpyruvate + CO2 (R00431, EC 4.1.1.32). Catalysed by phosphoenolpyruvate carboxykinase (GTP): MKAN_16535.
* Oxaloacetate <=> Phosphoenolpyruvate. ITP + Oxaloacetate <=> IDP + Phosphoenolpyruvate + CO2 (R00726, EC 4.1.1.32). Catalysed by phosphoenolpyruvate carboxykinase (GTP): MKAN_16535.
* (S)-Malate <=> Fumarate. (S)-Malate <=> Fumarate + H2O (R01082, EC 4.2.1.2). Catalysed by fumarate hydratase, class II: MKAN_08025.
* (S)-Malate <=> Oxaloacetate. (S)-Malate + FAD <=> Oxaloacetate + FADH2 (R01257, EC 1.1.5.4). Catalysed by malate dehydrogenase (quinone): MKAN_24735.
* (S)-Lactate => Pyruvate. (S)-Lactate + 2 Ferricytochrome c <=> Pyruvate + 2 Ferrocytochrome c + 2 H+ (R00196, EC 1.1.2.3). Catalysed by L-lactate dehydrogenase (cytochrome): MKAN_00635.
* (S)-Lactate => Acetate. (S)-Lactate + Oxygen <=> Acetate + CO2 + H2O (R00319, EC 1.13.12.4). Catalysed by lactate 2-monooxygenase: MKAN_20375, MKAN_24315.
* Ethanol <=> Acetaldehyde. Ethanol + NADP+ <=> Acetaldehyde + NADPH + H+ (R00746, EC 1.1.1.2). Catalysed by alcohol dehydrogenase (NADP+): MKAN_23200.
* Acetaldehyde <=> Acetyl-CoA. Acetaldehyde + CoA + NAD+ <=> Acetyl-CoA + NADH + H+ (R00228, EC 1.2.1.10). Catalysed by acetaldehyde dehydrogenase / alcohol dehydrogenase: MKAN_22935; acetaldehyde dehydrogenase: MKAN_11840, MKAN_22340.
* Acetaldehyde <=> Acetate. Acetaldehyde + NAD+ + H2O <=> Acetate + NADH + H+ (R00710, EC 1.2.1.3). Catalysed by aldehyde dehydrogenase (NAD+): MKAN_05790, MKAN_07165, MKAN_07650, MKAN_09825, MKAN_11260, MKAN_16070, MKAN_16665, MKAN_22845.
* Acetaldehyde <=> Acetate. Acetaldehyde + NADP+ + H2O <=> Acetate + NADPH + H+ (R00711, EC 1.2.1.-). Catalysed by aldehyde dehydrogenase: MKAN_18190.
* Ethanol <=> Acetaldehyde. Ethanol + NAD+ <=> Acetaldehyde + NADH + H+ (R00754, EC 1.1.1.1). Catalysed by alcohol dehydrogenase: MKAN_07995; S-(hydroxymethyl)glutathione dehydrogenase / alcohol dehydrogenase: MKAN_03160, MKAN_11295; acetaldehyde dehydrogenase / alcohol dehydrogenase: MKAN_22935; alcohol dehydrogenase, propanol-preferring: MKAN_00545.
* (R)-S-Lactoylglutathione => (R)-Lactate. (R)-S-Lactoylglutathione + H2O <=> Glutathione + (R)-Lactate (R01736, EC 3.1.2.6). Catalysed by hydroxyacylglutathione hydrolase: MKAN_26200.
* (R)-S-Lactoylglutathione <=> Methylglyoxal. (R)-S-Lactoylglutathione <=> Glutathione + Methylglyoxal (R02530, EC 4.4.1.5). Catalysed by lactoylglutathione lyase: MKAN_03640.

[Modules complete in this genome]
* Phosphate acetyltransferase-acetate kinase pathway, acetyl-CoA => acetate (M00579)
* CAM (Crassulacean acid metabolism), dark (M00168)
* Pyruvate oxidation, pyruvate => acetyl-CoA (M00307)
